Purine salvage in Candidatus Rhodoluna planktonica MWH-Dar1

Genome GCF_001854225.1 (Actinomycetota); 2 of 5 orthologous groups present.

- XapA, Purine nucleoside phosphorylase (COG0005; EC 2.4.2.1): A4Z71_RS05475 (WP_070954905.1, 273 aa)
  (1) a purine D-ribonucleoside + phosphate = a purine nucleobase + alpha-D-ribose 1-phosphate. (2) a purine 2'-deoxy-D-ribonucleoside + phosphate = a purine nucleobase + 2-deoxy-alpha-D-ribose 1-phosphate
- HptA, Hypoxanthine-guanine phosphoribosyltransferase (COG0634; EC 2.4.2.8): A4Z71_RS00640 (WP_070954077.1, 183 aa)
  IMP + diphosphate = hypoxanthine + 5-phospho-alpha-D-ribose 1-diphosphate
Not found in this genome: DeoD (COG0813), Apt (COG0503), Hpt1 (COG2236)
